Cell division > cell cycle organisation > cell cycle control > CYCLIN regulatory protein activities > regulatory protein (CYCJ18)
Lotus japonicus, MapMan bin assignment (MapMan store resource 543)

Identifier: 13.2.1.1.6
Parent bin: Cell division > cell cycle organisation > cell cycle control > CYCLIN regulatory protein activities

Genes assigned to this bin (1):
- lotjagi2g1v0024300
